Purine metabolism - Luteolibacter sp. LG18
KEGG pathway lui00230
Organism: Luteolibacter sp. LG18 (Prokaryotes > Bacteria > Verrucomicrobiota > Luteolibacter)
Genes are placed on KEGG's reference pathway by orthology. The organism may not use every step.
Class: Metabolism > Nucleotide metabolism

[De novo purine biosynthesis, PRPP + glutamine => IMP (module M00048, complete in this genome)]
1) 5-Phospho-alpha-D-ribose 1-diphosphate + L-Glutamine => 5-Phosphoribosylamine. 5-Phosphoribosylamine + Diphosphate + L-Glutamate <=> L-Glutamine + 5-Phospho-alpha-D-ribose 1-diphosphate + H2O (R01072, EC 2.4.2.14). Catalysed by amidophosphoribosyltransferase: purF (llg_29640).
2) 5-Phosphoribosylamine => 5'-Phosphoribosylglycinamide. ATP + 5-Phosphoribosylamine + Glycine <=> ADP + Orthophosphate + 5'-Phosphoribosylglycinamide (R04144, EC 6.3.4.13). Catalysed by phosphoribosylamine---glycine ligase: purD (llg_01600).
3) 5'-Phosphoribosylglycinamide => 5'-Phosphoribosyl-N-formylglycinamide. 10-Formyltetrahydrofolate + 5'-Phosphoribosylglycinamide <=> Tetrahydrofolate + 5'-Phosphoribosyl-N-formylglycinamide (R04325, EC 2.1.2.2). Catalysed by phosphoribosylglycinamide formyltransferase 1: purN (llg_15920).
4) 5'-Phosphoribosyl-N-formylglycinamide => 2-(Formamido)-N1-(5'-phosphoribosyl)acetamidine. ATP + 5'-Phosphoribosyl-N-formylglycinamide + L-Glutamine + H2O <=> ADP + Orthophosphate + 2-(Formamido)-N1-(5'-phosphoribosyl)acetamidine + L-Glutamate (R04463, EC 6.3.5.3). Catalysed by phosphoribosylformylglycinamidine synthase: purL (llg_33630).
5) 2-(Formamido)-N1-(5'-phosphoribosyl)acetamidine => Aminoimidazole ribotide. ATP + 2-(Formamido)-N1-(5'-phosphoribosyl)acetamidine <=> ADP + Orthophosphate + Aminoimidazole ribotide (R04208, EC 6.3.3.1). Catalysed by phosphoribosylformylglycinamidine cyclo-ligase: purM (llg_29630).
6) Aminoimidazole ribotide => 5-Carboxyamino-1-(5-phospho-D-ribosyl)imidazole. ATP + Aminoimidazole ribotide + HCO3- <=> ADP + Orthophosphate + 5-Carboxyamino-1-(5-phospho-D-ribosyl)imidazole (R07404, EC 6.3.4.18). Catalysed by 5-(carboxyamino)imidazole ribonucleotide synthase: purK (llg_15370).
7) 5-Carboxyamino-1-(5-phospho-D-ribosyl)imidazole <=> 1-(5-Phospho-D-ribosyl)-5-amino-4-imidazolecarboxylate (R07405, EC 5.4.99.18). Catalysed by 5-(carboxyamino)imidazole ribonucleotide mutase: purE (llg_15360).
8) 1-(5-Phospho-D-ribosyl)-5-amino-4-imidazolecarboxylate <=> 1-(5'-Phosphoribosyl)-5-amino-4-(N-succinocarboxamide)-imidazole. ATP + 1-(5-Phospho-D-ribosyl)-5-amino-4-imidazolecarboxylate + L-Aspartate <=> ADP + Orthophosphate + 1-(5'-Phosphoribosyl)-5-amino-4-(N-succinocarboxamide)-imidazole (R04591, EC 6.3.2.6). Catalysed by phosphoribosylaminoimidazole-succinocarboxamide synthase: purC (llg_34030).
9) 1-(5'-Phosphoribosyl)-5-amino-4-(N-succinocarboxamide)-imidazole <=> 1-(5'-Phosphoribosyl)-5-amino-4-imidazolecarboxamide. 1-(5'-Phosphoribosyl)-5-amino-4-(N-succinocarboxamide)-imidazole <=> Fumarate + 1-(5'-Phosphoribosyl)-5-amino-4-imidazolecarboxamide (R04559, EC 4.3.2.2). Catalysed by adenylosuccinate lyase: llg_20670.
10) 1-(5'-Phosphoribosyl)-5-amino-4-imidazolecarboxamide => 1-(5'-Phosphoribosyl)-5-formamido-4-imidazolecarboxamide. 10-Formyltetrahydrofolate + 1-(5'-Phosphoribosyl)-5-amino-4-imidazolecarboxamide <=> Tetrahydrofolate + 1-(5'-Phosphoribosyl)-5-formamido-4-imidazolecarboxamide (R04560, EC 2.1.2.3). Catalysed by phosphoribosylaminoimidazolecarboxamide formyltransferase / IMP cyclohydrolase: purH (llg_24640).
11) 1-(5'-Phosphoribosyl)-5-formamido-4-imidazolecarboxamide <=> IMP. IMP + H2O <=> 1-(5'-Phosphoribosyl)-5-formamido-4-imidazolecarboxamide (R01127, EC 3.5.4.10). Catalysed by phosphoribosylaminoimidazolecarboxamide formyltransferase / IMP cyclohydrolase: purH.

[Guanine ribonucleotide biosynthesis, IMP => GDP,GTP (module M00050, complete in this genome)]
1) IMP => Xanthosine 5'-phosphate. IMP + NAD+ + H2O <=> Xanthosine 5'-phosphate + NADH + H+ (R01130, EC 1.1.1.205). Catalysed by IMP dehydrogenase: guaB (llg_35440).
2) Xanthosine 5'-phosphate => GMP. ATP + Xanthosine 5'-phosphate + Ammonia <=> AMP + Diphosphate + GMP (R01230, EC 6.3.5.2). Catalysed by GMP synthase (glutamine-hydrolysing): guaA (llg_35460). Alternatively: ATP + Xanthosine 5'-phosphate + L-Glutamine + H2O <=> AMP + Diphosphate + GMP + L-Glutamate (R01231, EC 6.3.5.2). Catalysed by GMP synthase (glutamine-hydrolysing): guaA.
3) GMP <=> GDP. ATP + GMP <=> ADP + GDP (R00332, EC 2.7.4.8). Catalysed by guanylate kinase: gmk (llg_19830).
4) GDP <=> GTP. ATP + GDP <=> ADP + GTP (R00330, EC 2.7.4.6). Catalysed by nucleoside-diphosphate kinase: ndk (llg_21440).

[Adenine ribonucleotide biosynthesis, IMP => ADP,ATP (module M00049, complete in this genome)]
1) IMP => N6-(1,2-Dicarboxyethyl)-AMP. GTP + IMP + L-Aspartate <=> GDP + Orthophosphate + N6-(1,2-Dicarboxyethyl)-AMP (R01135, EC 6.3.4.4). Catalysed by adenylosuccinate synthase: purA (llg_34780).
2) N6-(1,2-Dicarboxyethyl)-AMP => AMP. N6-(1,2-Dicarboxyethyl)-AMP <=> Fumarate + AMP (R01083, EC 4.3.2.2). Catalysed by adenylosuccinate lyase: llg_20670.
3) AMP <=> ADP. ATP + AMP <=> 2 ADP (R00127, EC 2.7.4.3). Catalysed by adenylate kinase: adk_2 (llg_37700).
4) ADP <=> ATP. ATP + NDP <=> ADP + Nucleoside triphosphate (R00331, EC 2.7.4.6). Catalysed by nucleoside-diphosphate kinase: ndk.

[Deoxyribonucleotide biosynthesis, ADP/GDP/CDP/UDP => dATP/dGTP/dCTP/dUTP (module M00053, complete in this genome)]
1) ADP => dADP. dADP + Thioredoxin disulfide + H2O <=> Thioredoxin + ADP (R02017, EC 1.17.4.1). Catalysed by ribonucleoside-diphosphate reductase alpha chain: nrdA (llg_05480); ribonucleoside-diphosphate reductase beta chain: llg_05460.
2) dADP <=> dATP. ATP + dADP <=> ADP + dATP (R01137, EC 2.7.4.6). Catalysed by nucleoside-diphosphate kinase: ndk.
3) New starting compound: GDP => dGDP. dGDP + Thioredoxin disulfide + H2O <=> GDP + Thioredoxin (R02019, EC 1.17.4.1). Catalysed by ribonucleoside-diphosphate reductase alpha chain: nrdA; ribonucleoside-diphosphate reductase beta chain: llg_05460.
4) dGDP <=> dGTP. ATP + dGDP <=> ADP + dGTP (R01857, EC 2.7.4.6). Catalysed by nucleoside-diphosphate kinase: ndk.
5) New starting compound: CDP => dCDP. dCDP + Thioredoxin disulfide + H2O <=> Thioredoxin + CDP (R02024, EC 1.17.4.1). Catalysed by ribonucleoside-diphosphate reductase alpha chain: nrdA; ribonucleoside-diphosphate reductase beta chain: llg_05460.
6) dCDP => dCTP. ATP + dCDP <=> ADP + dCTP (R02326, EC 2.7.4.6). Catalysed by nucleoside-diphosphate kinase: ndk.
7) New starting compound: UDP => dUDP. dUDP + Thioredoxin disulfide + H2O <=> Thioredoxin + UDP (R02018, EC 1.17.4.1). Catalysed by ribonucleoside-diphosphate reductase alpha chain: nrdA; ribonucleoside-diphosphate reductase beta chain: llg_05460.
8) dUDP => dUTP. ATP + dUDP <=> ADP + dUTP (R02331, EC 2.7.4.6). Catalysed by nucleoside-diphosphate kinase: ndk.

[Adenine ribonucleotide degradation, AMP => Urate (module M00958, partly present)]
1) AMP => IMP. Reaction R00181. No gene is listed for this step.
2) IMP => Inosine. IMP + H2O <=> Inosine + Orthophosphate (R01126, EC 3.1.3.5). Catalysed by 5'-nucleotidase: nagD (llg_11440).
3) From the substrate of step 1: AMP => Adenosine. AMP + H2O <=> Adenosine + Orthophosphate (R00183, EC 3.1.3.5). Catalysed by 5'-nucleotidase: nagD.
4) Adenosine => Inosine. Adenosine + H2O <=> Inosine + Ammonia (R01560, EC 3.5.4.4). Catalysed by adenosine deaminase: add1 (llg_44060); purine-nucleoside/S-methyl-5'-thioadenosine phosphorylase / adenosine deaminase: llg_39240.
5) Inosine <=> Hypoxanthine. Inosine + Orthophosphate <=> Hypoxanthine + alpha-D-Ribose 1-phosphate (R01863, EC 2.4.2.1). Catalysed by purine-nucleoside phosphorylase: deoD (llg_30130); purine-nucleoside/S-methyl-5'-thioadenosine phosphorylase / adenosine deaminase: llg_39240; purine/pyrimidine-nucleoside phosphorylase: llg_18630.
6) Hypoxanthine => Xanthine. Reaction R01768 or R01769. No gene is listed for this step.
7) Xanthine => Urate. Reaction R02103 or R02107. No gene is listed for this step.

[Guanine ribonucleotide degradation, GMP => Urate (module M00959, partly present)]
1) GMP => Guanosine. GMP + H2O <=> Guanosine + Orthophosphate (R01227, EC 3.1.3.5). Catalysed by 5'-nucleotidase: nagD.
2) Guanosine <=> Guanine. Guanosine + Orthophosphate <=> Guanine + alpha-D-Ribose 1-phosphate (R02147, EC 2.4.2.1). Catalysed by purine-nucleoside phosphorylase: deoD; purine-nucleoside/S-methyl-5'-thioadenosine phosphorylase / adenosine deaminase: llg_39240; purine/pyrimidine-nucleoside phosphorylase: llg_18630.
3) Guanine => Xanthine. Reaction R01676. No gene is listed for this step.
4) Xanthine => Urate. Reaction R02103 or R02107. No gene is listed for this step.

[Further reactions]
  D-Ribose 5-phosphate => 5-Phospho-alpha-D-ribose 1-diphosphate. ATP + D-Ribose 5-phosphate <=> AMP + 5-Phospho-alpha-D-ribose 1-diphosphate (R01049, EC 2.7.6.1). Catalysed by ribose-phosphate pyrophosphokinase: prs (llg_16500).
  1-(5'-Phosphoribosyl)-5-amino-4-imidazolecarboxamide <=> 5-Amino-4-imidazolecarboxyamide. 1-(5'-Phosphoribosyl)-5-amino-4-imidazolecarboxamide + Diphosphate <=> 5-Amino-4-imidazolecarboxyamide + 5-Phospho-alpha-D-ribose 1-diphosphate (R04378, EC 2.4.2.7). Catalysed by adenine phosphoribosyltransferase: apt (llg_37650).
  Hypoxanthine => IMP. IMP + Diphosphate <=> Hypoxanthine + 5-Phospho-alpha-D-ribose 1-diphosphate (R01132, EC 2.4.2.8). Catalysed by hypoxanthine phosphoribosyltransferase: hpt (llg_31900).
  Adenine <=> Deoxyadenosine. Deoxyadenosine + Orthophosphate <=> Adenine + 2-Deoxy-D-ribose 1-phosphate (R02557, EC 2.4.2.1). Catalysed by purine-nucleoside phosphorylase: deoD.
  dAMP <=> dADP. ATP + dAMP <=> ADP + dADP (R01547, EC 2.7.4.3). Catalysed by adenylate kinase: adk_2.
  dAMP <=> Deoxyadenosine. dAMP + H2O <=> Deoxyadenosine + Orthophosphate (R02088, EC 3.1.3.5). Catalysed by 5'-nucleotidase: nagD.
  Deoxyadenosine => Deoxyinosine. Deoxyadenosine + H2O <=> Deoxyinosine + Ammonia (R02556, EC 3.5.4.4). Catalysed by adenosine deaminase: add1.
  Deoxyinosine <=> Hypoxanthine. Deoxyinosine + Orthophosphate <=> Hypoxanthine + 2-Deoxy-D-ribose 1-phosphate (R02748, EC 2.4.2.1). Catalysed by purine-nucleoside phosphorylase: deoD.
  AMP <=> Adenine. AMP + Diphosphate <=> Adenine + 5-Phospho-alpha-D-ribose 1-diphosphate (R00190, EC 2.4.2.7). Catalysed by adenine phosphoribosyltransferase: apt.
  Adenosine <=> Adenine. Adenosine + Orthophosphate <=> Adenine + alpha-D-Ribose 1-phosphate (R01561, EC 2.4.2.1). Catalysed by purine-nucleoside phosphorylase: deoD; purine-nucleoside/S-methyl-5'-thioadenosine phosphorylase / adenosine deaminase: llg_39240; purine/pyrimidine-nucleoside phosphorylase: llg_18630.
  Xanthine => Xanthosine 5'-phosphate. Xanthosine 5'-phosphate + Diphosphate <=> Xanthine + 5-Phospho-alpha-D-ribose 1-diphosphate (R02142, EC 2.4.2.8). Catalysed by hypoxanthine phosphoribosyltransferase: hpt.
  Xanthosine 5'-phosphate => Xanthosine. Xanthosine 5'-phosphate + H2O <=> Xanthosine + Orthophosphate (R02719, EC 3.1.3.5). Catalysed by 5'-nucleotidase: nagD.
  Xanthosine <=> Xanthine. Xanthosine + Orthophosphate <=> Xanthine + alpha-D-Ribose 1-phosphate (R02297, EC 2.4.2.1). Catalysed by purine-nucleoside phosphorylase: deoD; purine/pyrimidine-nucleoside phosphorylase: llg_18630.
  Allantoate => (S)-Ureidoglycine. Allantoate + H2O <=> (S)-Ureidoglycine + Ammonia + CO2 (R02423, EC 3.5.3.9). Catalysed by allantoate deiminase: llg_30010.
  ATP => AMP. ATP + H2O <=> AMP + Diphosphate (R00087, EC 3.6.1.9). Catalysed by nucleoside triphosphate diphosphatase: llg_11370.
  ATP => 3',5'-Cyclic AMP. ATP <=> 3',5'-Cyclic AMP + Diphosphate (R00089, EC 4.6.1.1). Catalysed by adenylate cyclase: llg_01390.
  Guanine => GMP. GMP + Diphosphate <=> Guanine + 5-Phospho-alpha-D-ribose 1-diphosphate (R01229, EC 2.4.2.8). Catalysed by hypoxanthine phosphoribosyltransferase: hpt.
  dGTP => dGMP. dGTP + H2O <=> dGMP + Diphosphate (R01855, EC 3.6.1.-). Catalysed by XTP/dITP diphosphohydrolase: llg_11820.
  dGMP <=> Deoxyguanosine. dGMP + H2O <=> Deoxyguanosine + Orthophosphate (R01968, EC 3.1.3.5). Catalysed by 5'-nucleotidase: nagD.
  dGMP <=> dGDP. ATP + dGMP <=> ADP + dGDP (R02090, EC 2.7.4.8). Catalysed by guanylate kinase: gmk.
  N6-Succino-2-amino-2'-deoxyadenylate => dZMP. N6-Succino-2-amino-2'-deoxyadenylate <=> dZMP + Fumarate (R12851, EC 4.3.2.2). Catalysed by adenylosuccinate lyase: llg_20670.
  dZMP => dZDP. dZMP + ATP <=> dZDP + ADP (R12852, EC 2.7.4.8). Catalysed by guanylate kinase: gmk.
  dZDP => dZTP. dZDP + ATP <=> dZTP + ADP (R12853, EC 2.7.4.6). Catalysed by nucleoside-diphosphate kinase: ndk.
  Deoxyguanosine <=> Guanine. Deoxyguanosine + Orthophosphate <=> Guanine + 2-Deoxy-D-ribose 1-phosphate (R01969, EC 2.4.2.1). Catalysed by purine-nucleoside phosphorylase: deoD.
  dGTP => Deoxyguanosine. dGTP + H2O <=> Deoxyguanosine + Triphosphate (R01856, EC 3.1.5.1). Catalysed by dGTPase: llg_04870.
  GTP => GMP. GTP + H2O <=> GMP + Diphosphate (R00426, EC 3.6.1.9). Catalysed by nucleoside triphosphate diphosphatase: llg_11370.
  Guanosine 3'-diphosphate 5'-triphosphate <=> Guanosine 3',5'-bis(diphosphate). Guanosine 3'-diphosphate 5'-triphosphate + H2O <=> Guanosine 3',5'-bis(diphosphate) + Orthophosphate (R03409, EC 3.6.1.11, 3.6.1.40). Catalysed by exopolyphosphatase / guanosine-5'-triphosphate,3'-diphosphate pyrophosphatase: llg_37190.
  GTP => 3',5'-Cyclic GMP. GTP <=> 3',5'-Cyclic GMP + Diphosphate (R00434, EC 4.6.1.1). Catalysed by adenylate cyclase: llg_01390.
  IDP <=> ITP. ATP + IDP <=> ADP + ITP (R00722, EC 2.7.4.6). Catalysed by nucleoside-diphosphate kinase: ndk.
  ITP => IMP. ITP + H2O <=> IMP + Diphosphate (R00720, EC 3.6.1.66). Catalysed by XTP/dITP diphosphohydrolase: llg_11820; nucleoside triphosphate diphosphatase: llg_11370.
  ADP-ribose => D-Ribose 5-phosphate. ADP-ribose + H2O <=> AMP + D-Ribose 5-phosphate (R01054, EC 3.6.1.13, 3.6.1.-). Catalysed by ADP-ribose diphosphatase: llg_18660.
  alpha-D-Ribose 1-phosphate <=> D-Ribose 5-phosphate (R01057, EC 5.4.2.2). Catalysed by phosphoglucomutase: pgcA (llg_33590).
  XTP => Xanthosine 5'-phosphate. XTP + H2O <=> Xanthosine 5'-phosphate + Diphosphate (R02720, EC 3.6.1.66). Catalysed by XTP/dITP diphosphohydrolase: llg_11820.
  dIDP <=> dITP. ATP + dIDP <=> ADP + dITP (R03530, EC 2.7.4.6). Catalysed by nucleoside-diphosphate kinase: ndk.
  dITP => 2'-Deoxyinosine 5'-phosphate. dITP + H2O <=> 2'-Deoxyinosine 5'-phosphate + Diphosphate (R03531, EC 3.6.1.66). Catalysed by XTP/dITP diphosphohydrolase: llg_11820.
  2',3'-Cyclic AMP => 3'-AMP. 2',3'-Cyclic AMP + H2O <=> 3'-AMP (R03537, EC 3.1.4.16). Catalysed by 2',3'-cyclic-nucleotide 2'-phosphodiesterase: llg_03780.
  2',3'-Cyclic GMP => Guanosine 3'-phosphate. 2',3'-Cyclic GMP + H2O <=> Guanosine 3'-phosphate (R05135, EC 3.1.4.16). Catalysed by 2',3'-cyclic-nucleotide 2'-phosphodiesterase: llg_03780.
  Sulfate => Adenylyl sulfate. ATP + Sulfate <=> Diphosphate + Adenylyl sulfate (R00529, EC 2.7.7.4). Catalysed by sulfate adenylyltransferase subunit 1: cysN (llg_16160); sulfate adenylyltransferase subunit 2: cysD (llg_16150).
  Adenylyl sulfate => 3'-Phosphoadenylyl sulfate. ATP + Adenylyl sulfate <=> ADP + 3'-Phosphoadenylyl sulfate (R00509, EC 2.7.1.25). Catalysed by adenylylsulfate kinase: cysC (llg_16140).

[Modules complete in this genome]
  De novo purine biosynthesis, PRPP + glutamine => IMP (M00048)
  Adenine ribonucleotide biosynthesis, IMP => ADP,ATP (M00049)
  Guanine ribonucleotide biosynthesis, IMP => GDP,GTP (M00050)
  Deoxyribonucleotide biosynthesis, ADP/GDP/CDP/UDP => dATP/dGTP/dCTP/dUTP (M00053)
  PRPP biosynthesis, ribose-5P => PRPP (M00005)
